Cell wall organisation > cellulose > cellulose-hemicellulose network assembly > regulatory protein (CTL)
Zostera marina, MapMan bin assignment (PLAZA 5.0)

Identifier: 21.1.2.1
Parent bin: Cell wall organisation > cellulose > cellulose-hemicellulose network assembly

Genes assigned to this bin (1):
- Zosma01g36510
